Biotin biosynthesis in Roseiflexus RS-1

Genome GCF_000016665.1 (Chloroflexota); 4 of 8 orthologous groups present.

- UbiE, Ubiquinone/menaquinone biosynthesis C-methylase UbiE/MenG (COG2226): ROSERS_RS01965 (WP_011955166.1, 251 aa), ROSERS_RS02075 (WP_011955188.1, 248 aa), ROSERS_RS02600 (WP_011955290.1, 232 aa), ROSERS_RS03100 (WP_011955381.1, 288 aa), ROSERS_RS03860 (WP_011955520.1, 295 aa), ROSERS_RS04025 (WP_011955549.1, 711 aa), ROSERS_RS04185 (WP_049767463.1, 192 aa), ROSERS_RS04975 (WP_011955724.1, 253 aa), ROSERS_RS05620 (WP_011955852.1, 273 aa), ROSERS_RS06325 (WP_011955981.1, 282 aa), ROSERS_RS09900 (WP_011956646.1, 266 aa), ROSERS_RS10280 (WP_011956719.1, 238 aa), ROSERS_RS10920 (WP_011956841.1, 276 aa), ROSERS_RS11270 (WP_011956911.1, 238 aa), ROSERS_RS11285 (WP_232282826.1, 281 aa), ROSERS_RS12055 (WP_011957061.1, 280 aa), ROSERS_RS12520 (WP_011957144.1, 254 aa), ROSERS_RS12775 (WP_011957193.1, 367 aa), ROSERS_RS14325 (WP_232282618.1, 238 aa), ROSERS_RS20505 (WP_011958671.1, 245 aa), ROSERS_RS22545 (WP_011959051.1, 221 aa), ROSERS_RS22805 (WP_011959104.1, 247 aa), ROSERS_RS22955 (WP_011959134.1, 269 aa), ROSERS_RS23305 (WP_232282724.1, 267 aa), ROSERS_RS24275 (WP_049767530.1, 313 aa), ROSERS_RS25365 (WP_011958768.1, 249 aa), ROSERS_RS25445 (WP_011959082.1, 303 aa), ROSERS_RS25470 (WP_011959094.1, 262 aa), ROSERS_RS27215 (WP_011958770.1, 1032 aa)
- CypX, Cytochrome P450 (COG2124; EC 1.14.14.46): ROSERS_RS03945 (WP_011955535.1, 402 aa), ROSERS_RS24380 (WP_049767543.1, 212 aa), ROSERS_RS26965 (WP_232282665.1, 194 aa)
  a C2-C8-saturated long-chain fatty acyl-[ACP] + 2 reduced [flavodoxin] + 3 O2 = 6-carboxyhexanoyl-[ACP] + a fatty aldehyde + 2 oxidized [flavodoxin] + 3 H2O + 3 H(+)
- BioA, Adenosylmethionine-8-amino-7-oxononanoate aminotransferase (COG0161; EC 2.6.1.62): ROSERS_RS02095 (WP_011955192.1, 454 aa)
  (8S)-8-amino-7-oxononanoate + S-adenosyl-L-methionine = S-adenosyl-4-methylsulfanyl-2-oxobutanoate + (7R,8S)-7,8-diammoniononanoate
- BirA2, Biotin-protein ligase (COG0340; EC 6.3.4.15): ROSERS_RS20875 (WP_011958734.1, 272 aa)
  biotin + L-lysyl-[protein] + ATP = N(6)-biotinyl-L-lysyl-[protein] + AMP + diphosphate + H(+)
Not found in this genome: BioW (COG1424), BioF (COG0156), BioD (COG0132), BioB (COG0502)
